A KEGG organism pathway
Organism: Paenibacillus stellifer (Prokaryotes > Bacteria > Bacilli > Paenibacillus)
Genes are placed on KEGG's reference pathway by orthology. The organism may not use every step.
Only part of this genome's gene assignments is listed here.

## Interactions and regulation (reference wiring, genes placed by orthology)
PSTEL_07115 [luxS] is linked to R-THMF (relation type not given).

## Genes
PSTEL_01805: hypothetical protein [K01218; EC 3.2.1.78]
PSTEL_05795: glycosyl hydrolase [K01218; EC 3.2.1.78]
PSTEL_08405: hypothetical protein [K01218; EC 3.2.1.78]
PSTEL_20190: hypothetical protein [K01218; EC 3.2.1.78]
PSTEL_26290: beta-mannosidase [K01218; EC 3.2.1.78]
PSTEL_15050: GTP cyclohydrolase [K01497; EC 3.5.4.25]
PSTEL_17470: anthranilate synthase [K01657; EC 4.1.3.27]
PSTEL_01915: hypothetical protein [K01897; EC 6.2.1.3]
PSTEL_12015: hypothetical protein [K01897; EC 6.2.1.3]
livG (PSTEL_06805): branched-chain amino acid transport system ATP-binding protein [K01995]
PSTEL_06800: ABC transporter [K01998]
PSTEL_06815: ethanolamine utilization protein EutJ [K01999]
PSTEL_05850: peptide ABC transporter ATPase [K02032]
PSTEL_13000: preprotein translocase subunit SecA [K03070; EC 7.4.2.8]
secA (PSTEL_24920): preprotein translocase subunit SecA [K03070; EC 7.4.2.8]
PSTEL_16625: signal recognition particle [K03106; EC 3.6.5.4]
PSTEL_12580: RNA chaperone Hfq [K03666]
PSTEL_15745: RNA-binding protein Hfq [K03666]
PSTEL_07115: S-ribosylhomocysteinase [K07173; EC 4.4.1.21]
PSTEL_13820: membrane protein [K09936]
PSTEL_13830: membrane protein [K09936]
PSTEL_17780: 5-amino-6-(5-phosphoribosylamino)uracil reductase [K11752; EC 3.5.4.26, 1.1.1.193]
PSTEL_23755: hypothetical protein [K13075; EC 3.1.1.81]
PSTEL_19535: peptide ABC transporter ATP-binding protein [K15583]

Name of this pathway: Quorum sensing - Paenibacillus stellifer
KEGG pathway pste02024
Class: Cellular Processes > Cellular community - prokaryotes

Quorum sensing (QS) is a regulatory system that allows bacteria to share information about cell density and adjust gene expression accordingly. All QS bacteria produce and release chemical signal molecules called autoinducers (AIs) that increase in concentration as a function of cell density. The most commonly studied AIs belong to one of the following three categories: acylated homoserine lactones, also referred to as AI-1, used by Gram-negative bacteria; peptide signals, used by Gram-positive bacteria; and AI-2, used by both Gram-negative and Gram-positive bacteria. QS can be divided into at least 4 steps: production of AIs by the bacterial cell; release of AIs, either actively or passively, into the surrounding environment; recognition of AIs by specific receptors; and leading to changes in gene regulation once they exceed a threshold concentration. The processes controlled by QS include virulence, competence, conjugation, antibiotic production, motility, sporulation, and biofilm formation.
